MapMan bin: Protein modification > phosphorylation > CAMK protein kinase superfamily
Species: Phyllostachys edulis
Database: MapMan bin assignment (PLAZA 5.0)
Identifier: 18.4.5
Parent bin: Protein modification > phosphorylation
Child terms with annotated genes: Protein modification > phosphorylation > CAMK protein kinase superfamily > SNF1-related SnRK1 kinase complex (23); Protein modification > phosphorylation > CAMK protein kinase superfamily > SNF1-related protein kinase (SnRK2) (19); Protein modification > phosphorylation > CAMK protein kinase superfamily > SNF1-related protein kinase (SnRK3) (48); Protein modification > phosphorylation > CAMK protein kinase superfamily > protein kinase (CDPK) (49); Protein modification > phosphorylation > CAMK protein kinase superfamily > protein kinase (CRK) (9); Protein modification > phosphorylation > CAMK protein kinase superfamily > protein kinase (PEPRK) (4); Protein modification > phosphorylation > CAMK protein kinase superfamily > PEP carboxylase kinase (PPCK) (6); Protein modification > phosphorylation > CAMK protein kinase superfamily > protein kinase (CCaMK) (2); Protein modification > phosphorylation > CAMK protein kinase superfamily > protein kinase (GRIK) (2)

Protein modification > phosphorylation > CAMK protein kinase superfamily > SNF1-related SnRK1 kinase complex (23):
- PH02Gene35956
- PH02Gene25705
- PH02Gene28307
- PH02Gene02379
- PH02Gene00073
- PH02Gene24188
- PH02Gene05771
- PH02Gene08943
- PH02Gene08940
- PH02Gene07816
- PH02Gene36301
- PH02Gene05588
- PH02Gene08925
- PH02Gene07248
- PH02Gene15355
- PH02Gene23556
- PH02Gene11975
- PH02Gene21436
- PH02Gene21314
- PH02Gene29363
- PH02Gene14290
- PH02Gene18794
- PH02Gene16679

Protein modification > phosphorylation > CAMK protein kinase superfamily > SNF1-related protein kinase (SnRK2) (19):
- PH02Gene22312
- PH02Gene18207
- PH02Gene35857
- PH02Gene17789
- PH02Gene41993
- PH02Gene02880
- PH02Gene15827
- PH02Gene31022
- PH02Gene40734
- PH02Gene30664
- PH02Gene34223
- PH02Gene24143
- PH02Gene10453
- PH02Gene36063
- PH02Gene32325
- PH02Gene26292
- PH02Gene05238
- PH02Gene20163
- PH02Gene21001

Protein modification > phosphorylation > CAMK protein kinase superfamily > SNF1-related protein kinase (SnRK3) (48):
PH02Gene00793 PH02Gene00870 PH02Gene03411 PH02Gene03672 PH02Gene04317 PH02Gene05517 PH02Gene06793 PH02Gene07813 PH02Gene07974 PH02Gene08243 PH02Gene08272 PH02Gene08507 PH02Gene09635 PH02Gene12429 PH02Gene13937 PH02Gene17290 PH02Gene17521 PH02Gene17595 PH02Gene17970 PH02Gene17971 PH02Gene19065 PH02Gene20530 PH02Gene23173 PH02Gene25403 PH02Gene25405
PH02Gene25709 PH02Gene26503 PH02Gene26834 PH02Gene28111 PH02Gene28664 PH02Gene32433 PH02Gene32435 PH02Gene32508 PH02Gene34581 PH02Gene34663 PH02Gene35076 PH02Gene35769 PH02Gene35829 PH02Gene35868 PH02Gene39323 PH02Gene40910 PH02Gene42841 PH02Gene42846 PH02Gene42847 PH02Gene44789 PH02Gene44981 PH02Gene45621 PH02Gene49204

Protein modification > phosphorylation > CAMK protein kinase superfamily > protein kinase (CDPK) (49):
PH02Gene26709, PH02Gene33119, PH02Gene14606, PH02Gene04518, PH02Gene37918, PH02Gene28725, PH02Gene15188, PH02Gene06690, PH02Gene23837, PH02Gene33796, PH02Gene43428, PH02Gene35961, PH02Gene05594, PH02Gene02327, PH02Gene42863, PH02Gene20500, PH02Gene46369, PH02Gene29522, PH02Gene31251, PH02Gene23639, PH02Gene00632, PH02Gene06339, PH02Gene10238, PH02Gene02374, PH02Gene04700,
PH02Gene48423, PH02Gene27914, PH02Gene24540, PH02Gene06966, PH02Gene11937, PH02Gene09891, PH02Gene00518, PH02Gene03107, PH02Gene41675, PH02Gene41053, PH02Gene00859, PH02Gene41491, PH02Gene42767, PH02Gene12747, PH02Gene38017, PH02Gene43216, PH02Gene15191, PH02Gene23744, PH02Gene40010, PH02Gene04929, PH02Gene31451, PH02Gene17735, PH02Gene06687, PH02Gene33339

Protein modification > phosphorylation > CAMK protein kinase superfamily > protein kinase (CRK) (9):
PH02Gene02851 PH02Gene10619 PH02Gene17946 PH02Gene19771 PH02Gene21405 PH02Gene21859 PH02Gene32483 PH02Gene35747 PH02Gene36669

Protein modification > phosphorylation > CAMK protein kinase superfamily > protein kinase (PEPRK) (4):
PH02Gene05920 PH02Gene13546 PH02Gene28519 PH02Gene01283

Protein modification > phosphorylation > CAMK protein kinase superfamily > PEP carboxylase kinase (PPCK) (6):
PH02Gene05845, PH02Gene08456, PH02Gene09519, PH02Gene19922, PH02Gene40438, PH02Gene49541

Protein modification > phosphorylation > CAMK protein kinase superfamily > protein kinase (CCaMK) (2):
PH02Gene02400, PH02Gene05573

Protein modification > phosphorylation > CAMK protein kinase superfamily > protein kinase (GRIK) (2):
PH02Gene09919 PH02Gene43297
